Purine catabolism in Megamonas rupellensis DSM 19944
Subsystem of AGORA2 Megamonas rupellensis DSM 19944, a genome-scale metabolic model of Megamonas rupellensis DSM 19944, version 2.01. It holds 9 reactions and 7 genes.
Reactions are grouped by the subsystem they have in other AGORA2 strains.

reaction | equation | compartment | EC | gene rule | PMID
5aizc decarboxylase | 5-amino-1-(5-phospho-D-ribosyl)imidazole-4-carboxylate + H+ -> 5-amino-1-(5-phospho-D-ribosyl)imidazole + CO2 | cytoplasm | 4.1.1.21 | (unknown gene and purE) or purE | -
5-Nucleotidase (IMP) | H2O + IMP -> Inosine + phosphate | cytoplasm | 3.1.3.5, 3.1.3.99 | F553_RS0110825 | -
Purine-Nucleoside Phosphorylase (Inosine) | Inosine + phosphate <-> Hypoxanthine + alpha-D-Ribose 1-phosphate | cytoplasm | 2.4.2.1, 2.4.2.15 | deoD or deoD | -
Purine-Nucleoside Phosphorylase (Deoxyinosine) | Deoxyinosine + phosphate <-> 2-Deoxy-D-ribose 1-phosphate + Hypoxanthine | cytoplasm | 2.4.2.1, 2.4.2.4 | deoD or deoD | -
Purine-Nucleoside Phosphorylase (Deoxyadenosine) | 2-deoxyadenosine + phosphate <-> 2-Deoxy-D-ribose 1-phosphate + Adenine | cytoplasm | 2.4.2.1 | deoD or deoD | -
Purine-Nucleoside Phosphorylase (Deoxyguanosine) | Deoxyguanosine + phosphate <-> 2-Deoxy-D-ribose 1-phosphate + Guanine | cytoplasm | 2.4.2.1, 2.4.2.4 | deoD or deoD | -
Purine-Nucleoside Phosphorylase (Guanosine) | Guanosine + phosphate <-> Guanine + alpha-D-Ribose 1-phosphate | cytoplasm | 2.4.2.1, 2.4.2.15 | deoD or deoD | -
xanthine phosphoribosyltransferase | 5-Phospho-alpha-D-ribose 1-diphosphate + Xanthine -> Diphosphate + Xanthosine 5-phosphate | cytoplasm | 2.4.2.22, 2.4.2.8 | hpt or F553_RS0101545 | -
Xanthine:NAD+ Oxidoreductase | H2O + NAD+ + Xanthine -> H+ + NADH + Urate | cytoplasm | 1.17.1.4 | F553_RS0101555 and F553_RS0101560 and unknown gene | -